# RNA processing > pre-mRNA splicing > U12-type-intron-specific minor spliceosome > U11/U12 small nuclear ribonucleoprotein particle (snRNP) > RNA chaperone (U11/U12-31K)

Organism: Vaccinium macrocarpon
Source: MapMan bin assignment (PLAZA 5.0)

Genes assigned to this bin (2):
- vmacro04833
- vmacro10250

Identifier: 16.2.4.2.3
Parent bin: RNA processing > pre-mRNA splicing > U12-type-intron-specific minor spliceosome > U11/U12 small nuclear ribonucleoprotein particle (snRNP)
